Fatty acid beta-oxidation in Alkalihalophilus marmarensis DSM 21297

Class: Lipid metabolism. Proteins placed by automatic annotation (unreviewed entries).

Member: 3-hydroxyacyl-CoA dehydrogenase (EC 1.1.1.35). Genes: A33I_17370 (U6SLK8)
  a (3S)-3-hydroxyacyl-CoA + NAD(+) = a 3-oxoacyl-CoA + NADH + H(+) [RHEA:22432]
